MapMan bin: Amino acid metabolism > degradation > branched-chain amino acid > branched-chain alpha-keto acid dehydrogenase complex
Species: Schrenkiella parvula
Database: MapMan bin assignment (PLAZA 5.0)
Identifier: 4.2.7.2
Parent bin: Amino acid metabolism > degradation > branched-chain amino acid
Child terms with annotated genes: Amino acid metabolism > degradation > branched-chain amino acid > branched-chain alpha-keto acid dehydrogenase complex > E1 2-oxoisovalerate dehydrogenase subcomplex (4); Amino acid metabolism > degradation > branched-chain amino acid > branched-chain alpha-keto acid dehydrogenase complex > lipoamide acyltransferase component E2 (1); Amino acid metabolism > degradation > branched-chain amino acid > branched-chain alpha-keto acid dehydrogenase complex > dihydrolipoamide dehydrogenase component E3 (2)

Amino acid metabolism > degradation > branched-chain amino acid > branched-chain alpha-keto acid dehydrogenase complex > E1 2-oxoisovalerate dehydrogenase subcomplex (4):
Sp1g18950, Sp1g41120, Sp3g11660, Sp6g34020

Amino acid metabolism > degradation > branched-chain amino acid > branched-chain alpha-keto acid dehydrogenase complex > lipoamide acyltransferase component E2 (1):
Sp3g05810

Amino acid metabolism > degradation > branched-chain amino acid > branched-chain alpha-keto acid dehydrogenase complex > dihydrolipoamide dehydrogenase component E3 (2):
- Sp1g35010
- Sp3g15460
